Pathway: Folate transport and metabolism - Sanguibacter biliveldensis
KEGG pathway sbil04981
Organism: Sanguibacter biliveldensis (Prokaryotes > Bacteria > Actinomycetota > Sanguibacter)
Genes are placed on KEGG's reference pathway by orthology. The organism may not use every step.
Only part of this genome's gene assignments is listed here.
Class: Organismal Systems > Digestive system

## Genes
* SANBI_002286: dihydrofolate reductase [K00287; EC 1.5.1.3]
* metH (SANBI_001526): (GenBank) methionine synthase [K00548; EC 2.1.1.13]
* SANBI_002287: thymidylate synthase [K00560; EC 2.1.1.45]
* SANBI_002767: serine hydroxymethyltransferase [K00600; EC 2.1.2.1]
* SANBI_002994: 5-formyltetrahydrofolate cyclo-ligase [K01934; EC 6.3.3.2]
